Cell wall organisation > sporopollenin > export > sporopollenin precursor exporter
Spirodela polyrhiza, MapMan bin assignment (PLAZA 5.0)

Identifier: 21.8.2.1
Parent bin: Cell wall organisation > sporopollenin > export

Genes assigned to this bin (1):
- Spipo25G0019600
